S-methylmethionine cycle

Organism: Ficus carica
Source: Plant Reactome R-FCR-1119349; GO: S-methylmethionine cycle (GO:0033528)

Inferred computationally, by protein orthology, from the curated rice pathway; names of forms and residue numbers follow that pathway's proteins.

Parent pathway: Amino acid metabolism

Steps in order:

1. S-methyl-L-methionine+L-homocysteine->L-methionine
Equation: LHCYS + SMM → L-Met
Location: cytosol
Catalysed by: Homologues of homocysteine S-methyltransferase protein (LOC_OS12G41390.1), S-adenosylmethionine-homocysteine S-methyltransferase activity (EC 2.1.1.10)
Where:
  LHCYS = L-homocysteine
  SMM = S-methyl-L-methionine zwitterion
  L-Met = L-methionine zwitterion
  Homologues of homocysteine S-methyltransferase protein (LOC_OS12G41390.1) = any of FCD_00000666, FCD_00009264
Follows, from another pathway: cystathionine beta-lyase (in Methionine biosynthesis II)
Followed by: step 2

2. Methionine S-methyltransferase
Equation: L-Met + AdoMet → AdoHcy + SMM
Location: cytosol
Catalysed by: FCD_00011646, methionine S-methyltransferase activity (EC 2.1.1.12)
Where:
  AdoMet = S-adenosyl-L-methionine zwitterion
  AdoHcy = S-adenosyl-L-homocysteine zwitterion
Followed by: step 1

Genes (3): FCD_00000666, FCD_00009264, FCD_00011646